Organism: Petunia axillaris
Source: MapMan bin assignment (PLAZA 5.0)

Genes assigned to this bin (3):
- Peaxi162Scf00445g00073
- Peaxi162Scf00045g01323
- Peaxi162Scf00592g00449

MapMan bin: Phytohormone action > strigolactone > perception and signal transduction > signal transducer (KUF1)
Identifier: 11.9.2.4
Parent bin: Phytohormone action > strigolactone > perception and signal transduction
